Organism: Sequoiadendron giganteum
Source: MapMan bin assignment (PLAZA 5.0)

Passenger complex (9):
SEGI_02201, SEGI_04158, SEGI_08832, SEGI_10864, SEGI_15171, SEGI_21926, SEGI_26437, SEGI_30671, SEGI_38503

Histone H3 variant (1):
SEGI_14612

CENH3-recruitment factor (2):
SEGI_00430, SEGI_15530

MapMan bin: Cell cycle organisation > mitosis and meiosis > chromosome segregation > centromere assembly and maintenance
Identifier: 13.3.2.2
Parent bin: Cell cycle organisation > mitosis and meiosis > chromosome segregation
Child terms with annotated genes: Cell cycle organisation > mitosis and meiosis > chromosome segregation > centromere assembly and maintenance > chromosome passenger complex (CPC) (9); Cell cycle organisation > mitosis and meiosis > chromosome segregation > centromere assembly and maintenance > histone H3 variant (CENH3) (1); Cell cycle organisation > mitosis and meiosis > chromosome segregation > centromere assembly and maintenance > CENH3-recruitment factor (KNL2/Mis18) (2)
